MapMan bin: RNA processing > RNA surveillance > mRNA deadenylation-dependent decay
Species: Eucalyptus grandis
Database: MapMan bin assignment (PLAZA 5.0)
Identifier: 16.4.2
Parent bin: RNA processing > RNA surveillance
Child terms with annotated genes: RNA processing > RNA surveillance > mRNA deadenylation-dependent decay > mRNA deadenylation (10); RNA processing > RNA surveillance > mRNA deadenylation-dependent decay > mRNA decapping complex (6); RNA processing > RNA surveillance > mRNA deadenylation-dependent decay > exoribonuclease (XRN4) (1); RNA processing > RNA surveillance > mRNA deadenylation-dependent decay > XRN4-exoribonuclease cofactor (LARP1) (1); RNA processing > RNA surveillance > mRNA deadenylation-dependent decay > mRNA decay factor (PAT1) (2); RNA processing > RNA surveillance > mRNA deadenylation-dependent decay > mRNA helicase (DHH1/DDX6) (1); RNA processing > RNA surveillance > mRNA deadenylation-dependent decay > exoribonuclease (SOV) (1)

RNA processing > RNA surveillance > mRNA deadenylation-dependent decay > mRNA deadenylation (10):
LOC104425511, LOC104432833, LOC104422543, LOC104433950, LOC104442756, LOC104444451, LOC104422534, LOC104421334, LOC104449117, LOC104446230

RNA processing > RNA surveillance > mRNA deadenylation-dependent decay > mRNA decapping complex (6):
LOC104421790, LOC104433958, LOC104447428, LOC104447695, LOC104449088, LOC104453829

RNA processing > RNA surveillance > mRNA deadenylation-dependent decay > exoribonuclease (XRN4) (1):
- LOC104415467 (5'-3' exoribonuclease 4)

RNA processing > RNA surveillance > mRNA deadenylation-dependent decay > XRN4-exoribonuclease cofactor (LARP1) (1):
- LOC104433918 (la-related protein 1A)

RNA processing > RNA surveillance > mRNA deadenylation-dependent decay > mRNA decay factor (PAT1) (2):
LOC104425160 LOC104450018

RNA processing > RNA surveillance > mRNA deadenylation-dependent decay > mRNA helicase (DHH1/DDX6) (1):
- LOC104442084 (DEAD-box ATP-dependent RNA helicase 8)

RNA processing > RNA surveillance > mRNA deadenylation-dependent decay > exoribonuclease (SOV) (1):
- LOC104450485 (DIS3-like exonuclease 2)
